Pentose phosphate pathway in Acinetobacter tjernbergiae DSM 14971 = CIP 107465

Class: Carbohydrate degradation. Proteins placed by automatic annotation (unreviewed entries).

Sub-pathway: D-ribose 5-phosphate from D-ribulose 5-phosphate (non-oxidative stage)
Step 1 of 1: ribose-5-phosphate isomerase (EC 5.3.1.6). Genes: rpiA (F990_01458, V2V586)
  aldehydo-D-ribose 5-phosphate = D-ribulose 5-phosphate [RHEA:14657]

Sub-pathway: D-glyceraldehyde 3-phosphate and beta-D-fructose 6-phosphate from D-ribose 5-phosphate and D-xylulose 5-phosphate (non-oxidative stage)
Step 2 of 3: transaldolase (EC 2.2.1.2). Genes: F990_00676 (V2UQ94)
  D-sedoheptulose 7-phosphate + D-glyceraldehyde 3-phosphate = D-erythrose 4-phosphate + beta-D-fructose 6-phosphate [RHEA:17053]
